IMP biosynthesis via de novo pathway in Phaseolus vulgaris

Class: Purine metabolism. Proteins placed by automatic annotation (unreviewed entries).

Sub-pathway: IMP from 5-formamido-1-(5-phospho-D-ribosyl)imidazole-4-carboxamide
Step 1 of 1: IMP cyclohydrolase (EC 3.5.4.10); phosphoribosylaminoimidazolecarboxamide formyltransferase (EC 2.1.2.3). Genes: PHAVU_005G018700g (V7BUV5)
  IMP + H2O = 5-formamido-1-(5-phospho-D-ribosyl)imidazole-4-carboxamide [RHEA:18445]
  (6R)-10-formyltetrahydrofolate + 5-amino-1-(5-phospho-beta-D-ribosyl)imidazole-4-carboxamide = 5-formamido-1-(5-phospho-D-ribosyl)imidazole-4-carboxamide + (6S)-5,6,7,8-tetrahydrofolate [RHEA:22192]

Sub-pathway: N(1)-(5-phospho-D-ribosyl)glycinamide from 5-phospho-alpha-D-ribose 1-diphosphate
Step 1 of 2: amidophosphoribosyltransferase (EC 2.4.2.14). Genes: PHAVU_011G103800g (V7AG02), PHAVU_011G170200g (V7AIE8), PHAVU_009G002200g (V7AQR7)
  5-phospho-beta-D-ribosylamine + L-glutamate + diphosphate = 5-phospho-alpha-D-ribose 1-diphosphate + L-glutamine + H2O [RHEA:14905]
Step 2 of 2: phosphoribosylamine--glycine ligase (EC 6.3.4.13). Genes: PHAVU_007G182100g (V7BGW3)
  5-phospho-beta-D-ribosylamine + glycine + ATP = N(1)-(5-phospho-beta-D-ribosyl)glycinamide + ADP + phosphate + H(+) [RHEA:17453]

Sub-pathway: N(2)-formyl-N(1)-(5-phospho-D-ribosyl)glycinamide from N(1)-(5-phospho-D-ribosyl)glycinamide (10-formyl THF route)
Step 1 of 1: phosphoribosylglycinamide formyltransferase 1 (EC 2.1.2.2). Genes: PHAVU_001G115300g (V7CXI2)
  N(1)-(5-phospho-beta-D-ribosyl)glycinamide + (6R)-10-formyltetrahydrofolate = N(2)-formyl-N(1)-(5-phospho-beta-D-ribosyl)glycinamide + (6S)-5,6,7,8-tetrahydrofolate + H(+) [RHEA:15053]

Sub-pathway: 5-amino-1-(5-phospho-D-ribosyl)imidazole from N(2)-formyl-N(1)-(5-phospho-D-ribosyl)glycinamide
Step 1 of 2: phosphoribosylformylglycinamidine synthase (EC 6.3.5.3). Genes: PHAVU_009G004700g (V7ARI7), PHAVU_001G234500g (V7D2H8)
  N(2)-formyl-N(1)-(5-phospho-beta-D-ribosyl)glycinamide + L-glutamine + ATP + H2O = 2-formamido-N(1)-(5-O-phospho-beta-D-ribosyl)acetamidine + L-glutamate + ADP + phosphate + H(+) [RHEA:17129]
Step 2 of 2: phosphoribosylformylglycinamidine cyclo-ligase (EC 6.3.3.1). Genes: V5N846, PHAVU_002G273500g (V7CRF7)
  2-formamido-N(1)-(5-O-phospho-beta-D-ribosyl)acetamidine + ATP = 5-amino-1-(5-phospho-beta-D-ribosyl)imidazole + ADP + phosphate + H(+) [RHEA:23032]

Sub-pathway: 5-amino-1-(5-phospho-D-ribosyl)imidazole-4-carboxylate from 5-amino-1-(5-phospho-D-ribosyl)imidazole (carboxylase route)
Step 1 of 1: phosphoribosylaminoimidazole carboxylase (EC 4.1.1.21). Genes: PHAVU_007G188800g (V7BJT5)
  5-amino-1-(5-phospho-D-ribosyl)imidazole-4-carboxylate + H(+) = 5-amino-1-(5-phospho-beta-D-ribosyl)imidazole + CO2 [RHEA:10792]

Sub-pathway: 5-amino-1-(5-phospho-D-ribosyl)imidazole-4-carboxamide from 5-amino-1-(5-phospho-D-ribosyl)imidazole-4-carboxylate
Step 1 of 2: phosphoribosylaminoimidazolesuccinocarboxamide synthase (EC 6.3.2.6). Genes: PHAVU_008G178500g (V7B8P9)
  5-amino-1-(5-phospho-D-ribosyl)imidazole-4-carboxylate + L-aspartate + ATP = (2S)-2-[5-amino-1-(5-phospho-beta-D-ribosyl)imidazole-4-carboxamido]succinate + ADP + phosphate + 2 H(+) [RHEA:22628]
Step 2 of 2: adenylosuccinate lyase (EC 4.3.2.2). Genes: PHAVU_008G226900g (V7B898)
  N(6)-(1,2-dicarboxyethyl)-AMP = fumarate + AMP [RHEA:16853]
  (2S)-2-[5-amino-1-(5-phospho-beta-D-ribosyl)imidazole-4-carboxamido]succinate = 5-amino-1-(5-phospho-beta-D-ribosyl)imidazole-4-carboxamide + fumarate [RHEA:23920]
